Fatty acid elongation in Halobacterium hubeiense
Subsystem of KBase model GCF_001488575.1, a genome-scale metabolic model of Halobacterium hubeiense. It holds 18 reactions and 9 genes.
The model file names no subsystems; reactions are grouped by the subsystem or pathway that their identifiers have in BiGG, VMH, KEGG or MetaCyc, so a group may be only a fragment of its pathway.

reaction | equation | compartment | EC | gene rule | PMID
rxn03239_c0: (S)-3-Hydroxyhexadecanoyl-CoA:NAD+ oxidoreductase | NAD + (S)-3-Hydroxyhexadecanoyl-CoA <=> NADH + H+ + 3-Oxopalmitoyl-CoA | cytosol | 1.1.1.211, 1.1.1.35 | HHUB_RS13495 and HHUB_RS04675 and HHUB_RS06995 | -
rxn02804_c0: myristoyl-CoA:acetylCoA C-myristoyltransferase | Acetyl-CoA + Myristoyl-CoA <=> CoA + 3-Oxopalmitoyl-CoA | cytosol | 2.3.1.155, 2.3.1.16 | HHUB_RS13490 and HHUB_RS11285 and HHUB_RS05310 and HHUB_RS02385 | -
rxn03248_c0: Hexanoyl-CoA:acetyl-CoA C-acyltransferase | Acetyl-CoA + Hexanoyl-CoA <=> CoA + 3-Oxooctanoyl-CoA | cytosol | 2.3.1.16 | HHUB_RS13490 and HHUB_RS02385 and HHUB_RS05310 and HHUB_RS11285 | -
rxn03246_c0: (S)-Hydroxyoctanoyl-CoA:NAD+ oxidoreductase | NAD + (S)-Hydroxyoctanoyl-CoA <=> NADH + H+ + 3-Oxooctanoyl-CoA | cytosol | 1.1.1.211, 1.1.1.35 | HHUB_RS13495 and HHUB_RS04675 and HHUB_RS06995 | -
rxn03245_c0: (S)-Hydroxydecanoyl-CoA hydro-lyase | (S)-Hydroxydecanoyl-CoA <=> H2O + (2E)-Decenoyl-CoA | cytosol | 4.2.1.17, 4.2.1.74 | HHUB_RS11165 and HHUB_RS02845 | -
rxn02911_c0: (S)-3-Hydroxydodecanoyl-CoA hydro-lyase | (S)-3-Hydroxydodecanoyl-CoA <=> H2O + (2E)-Dodecenoyl-CoA | cytosol | 4.2.1.17, 4.2.1.74 | HHUB_RS11165 and HHUB_RS02845 | -
rxn06777_c0: (S)-3-Hydroxytetradecanoyl-CoA:NAD+ oxidoreductase | NAD + (S)-3-Hydroxytetradecanoyl-CoA <=> NADH + H+ + 3-Oxotetradecanoyl-CoA | cytosol | 1.1.1.211, 1.1.1.35 | HHUB_RS13495 and HHUB_RS04675 and HHUB_RS06995 | -
rxn06510_c0: Lauroyl-CoA:acetyl-CoA C-acyltransferase | Acetyl-CoA + Lauroyl-CoA <=> CoA + 3-Oxotetradecanoyl-CoA | cytosol | 2.3.1.16 | HHUB_RS13490 and HHUB_RS11285 and HHUB_RS05310 and HHUB_RS02385 | -
rxn03240_c0: (S)-3-Hydroxyhexadecanoyl-CoA hydro-lyase | (S)-3-Hydroxyhexadecanoyl-CoA <=> H2O + (2E)-Hexadecenoyl-CoA | cytosol | 4.2.1.17, 4.2.1.74 | HHUB_RS11165 and HHUB_RS02845 | -
rxn03244_c0: (S)-Hydroxydecanoyl-CoA:NAD+ oxidoreductase | NAD + (S)-Hydroxydecanoyl-CoA <=> NADH + H+ + 3-Oxodecanoyl-CoA | cytosol | 1.1.1.211, 1.1.1.35 | HHUB_RS13495 and HHUB_RS04675 and HHUB_RS06995 | -
rxn02680_c0: Octanoyl-CoA:acetyl-CoA C-acyltransferase | Acetyl-CoA + Octanoyl-CoA <=> CoA + 3-Oxodecanoyl-CoA | cytosol | 2.3.1.16 | HHUB_RS13490 and HHUB_RS02385 and HHUB_RS05310 and HHUB_RS11285 | -
rxn03247_c0: (S)-Hydroxyoctanoyl-CoA hydro-lyase | (S)-Hydroxyoctanoyl-CoA <=> H2O + (2E)-Octenoyl-CoA | cytosol | 4.2.1.17, 4.2.1.74 | HHUB_RS11165 and HHUB_RS02845 | -
rxn03243_c0: Decanoyl-CoA:acetyl-CoA C-acyltransferase | Acetyl-CoA + Decanoyl-CoA <=> CoA + 3-Oxododecanoyl-CoA | cytosol | 2.3.1.16 | HHUB_RS13490 and HHUB_RS11285 and HHUB_RS05310 and HHUB_RS02385 | -
rxn03242_c0: (S)-3-Hydroxydodecanoyl-CoA:NAD+ oxidoreductase | NAD + (S)-3-Hydroxydodecanoyl-CoA <=> NADH + H+ + 3-Oxododecanoyl-CoA | cytosol | 1.1.1.211, 1.1.1.35 | HHUB_RS13495 and HHUB_RS04675 and HHUB_RS06995 | -
rxn03249_c0: (S)-Hydroxyhexanoyl-CoA:NAD+ oxidoreductase | NAD + (S)-Hydroxyhexanoyl-CoA <=> NADH + H+ + 3-Oxohexanoyl-CoA | cytosol | 1.1.1.211, 1.1.1.35 | HHUB_RS13495 and HHUB_RS04675 and HHUB_RS06995 | -
rxn00874_c0: butanoyl-CoA:acetyl-CoA C-butanoyltransferase | Acetyl-CoA + Butyryl-CoA <=> CoA + 3-Oxohexanoyl-CoA | cytosol | 2.3.1.16, 2.3.1.9 | (HHUB_RS13490 and HHUB_RS02385 and HHUB_RS05310 and HHUB_RS11285) or HHUB_RS11285 | -
rxn03241_c0: (S)-3-Hydroxytetradecanoyl-CoA hydro-lyase | (S)-3-Hydroxytetradecanoyl-CoA <=> H2O + (2E)-Tetradecenoyl-CoA | cytosol | 4.2.1.17, 4.2.1.74 | HHUB_RS11165 and HHUB_RS02845 | -
rxn03250_c0: (S)-Hydroxyhexanoyl-CoA hydro-lyase | (S)-Hydroxyhexanoyl-CoA => H2O + (2E)-Hexenoyl-CoA | cytosol | 4.2.1.-, 4.2.1.17, 4.2.1.74 | - | -